Organism: Cucumis sativus
Source: MapMan bin assignment (MapMan store resource 536)

Genes assigned to this bin (2):
- csav3_4g028870
- csav3_5g038650

MapMan bin: Phytohormone action > brassinosteroid > biosynthesis > 6-deoxocastasterone 6-oxidase (BR6OX)
Identifier: 11.3.1.5
Parent bin: Phytohormone action > brassinosteroid > biosynthesis
